Seed development

Organism: Brassica rapa
Source: Plant Reactome R-BRA-9623902; GO: seed development (GO:0048316)

Inferred computationally, by protein orthology, from the curated rice pathway; names of forms and residue numbers follow that pathway's proteins.

Parent pathway: Reproductive structure development
Contains the pathways:
- Regulatory network of nutrient accumulation
- Regulation of seed size

Genes (sub-pathways included) (173): A01g510400.1_BraROA, A01p001470.1_BraROA, A01p002270.1_BraROA, A01p008320.1_BraROA, A01p009330.1_BraROA, A01p009740.1_BraROA, A01p010550.1_BraROA, A01p011390.1_BraROA, A01p016770.1_BraROA, A01p035550.1_BraROA, A01p041350.1_BraROA, A01p046270.1_BraROA, A01p048480.1_BraROA, A01p049260.1_BraROA, A01p049650.1_BraROA, A01p050750.1_BraROA, A01p057640.1_BraROA, A01p059580.1_BraROA, A02p004000.1_BraROA, A02p007970.1_BraROA, A02p009180.1_BraROA, A02p010290.1_BraROA, A02p015960.1_BraROA, A02p026720.1_BraROA, A02p030630.1_BraROA, A02p034110.1_BraROA, A02p045890.1_BraROA, A02p049110.1_BraROA, A02p049730.1_BraROA, A02p054290.1_BraROA, A02p056750.1_BraROA, A02p057460.1_BraROA, A03g505180.1_BraROA, A03g505450.1_BraROA, A03p003640.1_BraROA, A03p004690.1_BraROA, A03p014930.1_BraROA, A03p019240.1_BraROA, A03p019470.1_BraROA, A03p024400.1_BraROA, A03p028580.1_BraROA, A03p028920.1_BraROA, A03p029790.1_BraROA, A03p032110.1_BraROA, A03p032160.1_BraROA, A03p034780.1_BraROA, A03p042190.1_BraROA, A03p042730.1_BraROA, A03p051260.1_BraROA, A03p054490.1_BraROA, A03p055060.1_BraROA, A03p061530.1_BraROA, A03p064420.1_BraROA, A03p070730.1_BraROA, A03p071810.1_BraROA, A04p000490.1_BraROA, A04p003190.1_BraROA, A04p014030.1_BraROA, A04p015440.1_BraROA, A04p021550.1_BraROA, A04p026050.1_BraROA, A04p029170.1_BraROA, A04p031620.1_BraROA, A04p031670.1_BraROA, A05p004330.1_BraROA, A05p007810.1_BraROA, A05p011050.1_BraROA, A05p013400.1_BraROA, A05p013450.1_BraROA, A05p013950.1_BraROA, A05p016790.1_BraROA, A05p022750.1_BraROA, A05p032800.1_BraROA, A05p034570.1_BraROA, A05p038040.1_BraROA, A05p038880.1_BraROA, A05p041960.1_BraROA, A05p042540.1_BraROA, A05p042780.1_BraROA, A05p052480.1_BraROA, A05p055070.1_BraROA, A06p001730.1_BraROA, A06p002640.1_BraROA, A06p002790.1_BraROA, A06p008270.1_BraROA, A06p009490.1_BraROA, A06p010970.1_BraROA, A06p013200.1_BraROA, A06p015090.1_BraROA, A06p016700.1_BraROA, A06p016870.1_BraROA, A06p017600.1_BraROA, A06p035420.1_BraROA, A06p039560.1_BraROA, A06p042730.1_BraROA, A06p045040.1_BraROA, A06p046050.1_BraROA, A06p047440.1_BraROA, A06p054630.1_BraROA, A06p055620.1_BraROA, A06p057580.1_BraROA, A07p010300.1_BraROA, A07p019270.1_BraROA, A07p021650.1_BraROA, A07p024640.1_BraROA, A07p025640.1_BraROA, A07p030310.1_BraROA, A07p032570.1_BraROA, A07p033120.1_BraROA, A07p035720.1_BraROA, A07p037720.1_BraROA, A07p040160.1_BraROA, A07p043480.1_BraROA, A07p044240.1_BraROA, A07p044370.1_BraROA, A07p046530.1_BraROA, A07p047810.1_BraROA, A07p048020.1_BraROA, A07p050930.1_BraROA, A08g510210.1_BraROA, A08p003050.1_BraROA, A08p003150.1_BraROA, A08p003850.1_BraROA, A08p016900.1_BraROA, A08p019960.1_BraROA, A08p020440.1_BraROA, A08p027190.1_BraROA, A08p032630.1_BraROA, A08p036630.1_BraROA, A08p036710.1_BraROA, A08p036930.1_BraROA, A08p038220.1_BraROA, A08p038420.1_BraROA, A08p038520.1_BraROA, A08p039360.1_BraROA, A08p041250.1_BraROA, A08p041900.1_BraROA, A08p043870.1_BraROA, A08p045780.1_BraROA, A08p045870.1_BraROA, A09g500220.1_BraROA, A09g518570.1_BraROA, A09g518840.1_BraROA, A09p002510.1_BraROA, A09p005240.1_BraROA, A09p008170.1_BraROA, A09p009960.1_BraROA, A09p015120.1_BraROA, A09p017740.1_BraROA, A09p024210.1_BraROA, A09p025170.1_BraROA, A09p046980.1_BraROA, A09p049790.1_BraROA, A09p053540.1_BraROA, A09p064220.1_BraROA, A09p064620.1_BraROA, A09p068170.1_BraROA, A09p073040.1_BraROA, A09p073860.1_BraROA, A09p078330.1_BraROA, A09p079010.1_BraROA, A09p079970.1_BraROA, A09p081950.1_BraROA, A09p082180.1_BraROA, A10g506760.1_BraROA, A10p002060.1_BraROA, A10p002920.1_BraROA, A10p003270.1_BraROA, A10p014300.1_BraROA, A10p017870.1_BraROA, A10p025730.1_BraROA, A10p026840.1_BraROA, A10p039750.1_BraROA